Valine, leucine, and isoleucine metabolism in Streptomyces vitaminophilus DSM 41686
Subsystem of EMBL GEMs Streptomyces vitaminophilus DSM 41686, a genome-scale metabolic model of Streptomyces vitaminophilus DSM 41686. It holds 22 reactions and 19 genes.
The model file names no subsystems; reactions are grouped by the subsystem or pathway that their identifiers have in BiGG, VMH, KEGG or MetaCyc, so a group may be only a fragment of its pathway.

1. 3-hydroxyisobutyryl-CoA hydrolase (3HBCOAHL), EC 3.1.2.4
   H2O + (S)-3-Hydroxyisobutyryl-CoA => CoA + H+ + 3-Hydroxy-2-methylpropanoate  (cytosol)

2. 3-hydroxyisobutyrate dehydrogenase (HIBDkt), EC 1.1.1.35
   NAD+ + 3-Hydroxy-2-methylpropanoate => H+ + NADH + (S)-Methylmalonate semialdehyde  (cytosol)
   Genes: WP_018385304.1

3. Acyl CoA dehydrogenase  isobutyryl CoA (ACOADH2), EC 1.3.99.2
   O2 + 2 Isobutyryl-CoA => 2 H2O + 2 2-Methylprop-2-enoyl-CoA  (cytosol)
   Genes: WP_018383402.1

4. Dihydroxy-acid dehydratase (2,3-dihydroxy-3-methylbutanoate) (DHAD1), EC 4.2.1.9
   (R)-2,3-Dihydroxy-3-methylbutanoate => 3-Methyl-2-oxobutanoate + H2O  (cytosol)
   Genes: WP_018384990.1 or WP_026220542.1

5. 2-isopropylmalate synthase (IPPS), EC 2.3.3.13
   3-Methyl-2-oxobutanoate + Acetyl-CoA + H2O => 3-Carboxy-3-hydroxy-4-methylpentanoate + CoA + H+  (cytosol)
   Genes: WP_018383499.1 or WP_018386508.1

6. 2-isopropylmalate hydratase (IPPMIb), EC 4.2.1.33
   2-Isopropylmaleate + H2O <=> 3-Carboxy-3-hydroxy-4-methylpentanoate  (cytosol)
   Genes: WP_018385034.1 and WP_026220392.1

7. Valine dehydrogenase (VALDHr), EC 1.4.1.23, 1.4.1.9
   H2O + NAD+ + L-Valine <=> 3-Methyl-2-oxobutanoate + H+ + NADH + Ammonium  (cytosol)
   Genes: WP_018386272.1

8. Valine transaminase (VALTA), EC 2.6.1.6
   2-Oxoglutarate + L-Valine <=> 3-Methyl-2-oxobutanoate + L-Glutamate  (cytosol)
   Genes: WP_018382209.1 or WP_018383498.1 or WP_018385922.1

9. Valine-pyruvate aminotransferase (VPAMTr), EC 2.6.1.66
   3-Methyl-2-oxobutanoate + L-Alanine => Pyruvate + L-Valine  (cytosol)
   Genes: WP_051087338.1

10. 2-aceto-2-hydroxybutanoate synthase (ACHBS), EC 2.2.1.6
   2-Oxobutanoate + H+ + Pyruvate => (S)-2-Aceto-2-hydroxybutanoate + CO2  (cytosol)

11. Ketol-acid reductoisomerase (2-Acetolactate) (KARA2), EC 1.1.1.86
   (S)-2-Aceto-2-hydroxybutanoate + H+ + NADPH <=> (R)-2,3-Dihydroxy-3-methylpentanoate + NADP+  (cytosol)
   Genes: WP_018383493.1

12. Dihydroxy-acid dehydratase (2,3-dihydroxy-3-methylpentanoate) (DHAD2), EC 4.2.1.9
   (R)-2,3-Dihydroxy-3-methylpentanoate => (S)-3-Methyl-2-oxopentanoate + H2O  (cytosol)
   Genes: WP_018384990.1 or WP_026220542.1

13. Isoleucine transaminase (ILETA), EC 2.6.1.42
   2-Oxoglutarate + L-Isoleucine <=> (S)-3-Methyl-2-oxopentanoate + L-Glutamate  (cytosol)
   Genes: WP_018382209.1 or WP_018383498.1 or WP_018385922.1

14. Leucine transaminase (LEUTA), EC 2.6.1.67
   2-Oxoglutarate + L-Leucine <=> 4-Methyl-2-oxopentanoate + L-Glutamate  (cytosol)
   Genes: WP_018382209.1 or WP_018383498.1

15. Leucine transaminase (irreversible) (LEUTAi), EC 2.6.1.67
   4-Methyl-2-oxopentanoate + L-Glutamate => 2-Oxoglutarate + L-Leucine  (cytosol)
   Genes: WP_018385922.1

16. L leucine dehydrogenase (LLEUDr), EC 1.4.1.9
   H2O + L-Leucine + NAD+ <=> 4-Methyl-2-oxopentanoate + H+ + NADH + Ammonium  (cytosol)
   Genes: WP_018386272.1

17. Acetolactate synthase (ACLS), EC 2.2.1.6
   H+ + 2 Pyruvate => (S)-2-Acetolactate + CO2  (cytosol)
   Genes: WP_018383491.1 and WP_018383492.1

18. Ketol-acid reductoisomerase (2,3-dihydroxy-3-methylbutanoate) (KARA1), EC 1.1.1.86
   (R)-2,3-Dihydroxy-3-methylbutanoate + NADP+ <=> (S)-2-Acetolactate + H+ + NADPH  (cytosol)
   Genes: WP_018383493.1

19. 3-isopropylmalate dehydrogenase (IPMD), EC 1.1.1.85
   3-Carboxy-2-hydroxy-4-methylpentanoate + NAD+ => 3-Carboxy-4-methyl-2-oxopentanoate + H+ + NADH  (cytosol)
   Genes: WP_018383497.1

20. 2-Oxo-4-methyl-3-carboxypentanoate decarboxylation (OMCDC), EC 1.1.1.85
   3-Carboxy-4-methyl-2-oxopentanoate + H+ => 4-Methyl-2-oxopentanoate + CO2  (cytosol)
   Genes: none (spontaneous)

21. 3-isopropylmalate dehydratase (IPPMIa), EC 4.2.1.33
   3-Carboxy-2-hydroxy-4-methylpentanoate <=> 2-Isopropylmaleate + H2O  (cytosol)
   Genes: WP_018385034.1 and WP_026220392.1

22. L-threonine deaminase (THRD_L), EC 4.3.1.19
   L-Threonine => 2-Oxobutanoate + Ammonium  (cytosol)
   Genes: WP_018381894.1 or WP_018386574.1